Organism: Xenorhabdus ishibashii. Proteins placed by automatic annotation (unreviewed entries).

Sub-pathway: L-asparagine from L-aspartate (ammonia route)
Step 1 of 1: aspartate--ammonia ligase (EC 6.3.1.1). Genes: asnA (Xish_01667, A0A2D0KGL8)
  L-aspartate + NH4(+) + ATP = L-asparagine + AMP + diphosphate + H(+) [RHEA:11372]

Pathway: L-asparagine biosynthesis (amino-acid biosynthesis) in Xenorhabdus ishibashii.
